Alternative complement activation

Organism: Xenopus tropicalis
Source: Reactome R-XTR-173736; GO: complement activation, alternative pathway (GO:0006957)

Inferred computationally, by protein orthology, from the curated human pathway; names of forms and residue numbers follow that pathway's proteins.

Parent pathway: Initial triggering of complement

References, PMID: 162484

Steps in order:

Reaction 1: Spontaneous hydrolysis of C3 thioester
Inputs: Complement factor 3 + H2O
Outputs: C3(H2O)
Takes place in: extracellular region
Where:
  Complement factor 3 = complex of Homologues of C3 beta chain, Homologues of C3 alpha chain
  Homologues of C3 beta chain = any of LOC100491968(23-667), LOC100170611(23-667)
  Homologues of C3 alpha chain = any of LOC100491968(672-1663) {S-(L-isoglutamyl)-L-cysteine at 1010}, LOC100170611(672-1663) {S-(L-isoglutamyl)-L-cysteine at 1010}
  C3(H2O) = complex of Homologues of C3 beta chain, Homologues of dNQ-C3(672-1663)
  Homologues of dNQ-C3(672-1663) = any of LOC100491968(672-1663) {deamidated L-glutamine at 1013}, LOC100170611(672-1663) {deamidated L-glutamine at 1013}
References, PMID: 6586103, 6912277, 6934510, 6903192
Followed by: step 2

Reaction 2: Factor B binds to C3(H2O)
Inputs: C3(H2O) + CFB(26-764)
Outputs: C3(H2O):CFB
Takes place in: extracellular region
Where:
  C3(H2O):CFB = complex of C3(H2O), CFB(26-764)
References, PMID: 279011
Followed by: step 3

Reaction 3: Factor D cleaves C3(H2O)-bound Factor B
Inputs: C3(H2O):CFB
Outputs: CFB(26-259) + C3(H2O):Bb
Takes place in: extracellular region
Enzyme or catalyst: Complement factor D, serine-type endopeptidase activity (EC 3.4.21.-)
Where:
  C3(H2O):Bb = complex of C3(H2O), CFB(260-764)
  Complement factor D = any of CFD, GZMM
References, PMID: 82604, 279011, 809512, 458145
Followed by: step 4
Leads on, in another pathway, to: Factor H binds to C3bBb (in Regulation of Complement cascade)

Reaction 4: C3(H2O):Factor Bb cleaves C3 to C3b and C3a
Inputs: Complement factor 3
Outputs: Homologues of C3a + C3b
Takes place in: extracellular region
Enzyme or catalyst: C3(H2O):Bb, serine-type endopeptidase activity (active unit: CFB(260-764)) (EC 3.4.21.-)
Where:
  Homologues of C3a = any of LOC100491968(672-748), LOC100170611(672-748)
  C3b = complex of Homologues of C3 beta chain, Homologues of C3b alpha'
  Homologues of C3b alpha' = any of LOC100491968(749-1663), LOC100170611(749-1663)
References, PMID: 3052276
Followed by: step 5

Reaction 5: C3b binds to cell surface
Inputs: Cell surface [plasma membrane] + C3b [extracellular region]
Outputs: Cell surface:C3b [plasma membrane]
Where:
  Cell surface:C3b = complex of Cell surface, C3b
References, PMID: 268620, 9914899
Followed by: step 6
Leads on, in another pathway, to: Factor H binds to membrane-associated C3b (in Regulation of Complement cascade)

Reaction 6: Factor B binds to surface-associated C3b
Inputs: Cell surface:C3b [plasma membrane] + CFB(26-764) [extracellular region]
Outputs: Cell surface:C3b:CFB [plasma membrane]
Where:
  Cell surface:C3b:CFB = complex of Cell surface:C3b, CFB(26-764)
References, PMID: 279011, 3052276
Followed by: step 7

Reaction 7: Factor D cleaves C3b-bound Factor B
Inputs: Cell surface:C3b:CFB [plasma membrane]
Outputs: CFB(26-259) [extracellular region] + Cell surface:C3b:Bb [plasma membrane]
Enzyme or catalyst: Complement factor D [extracellular region], serine-type endopeptidase activity (EC 3.4.21.-)
Where:
  Cell surface:C3b:Bb = complex of Cell surface, CFB(260-764), C3b
References, PMID: 279011, 3052276, 458145
Followed by: step 8
Leads on, in another pathway, to: Factor H binds to C3bBb (in Regulation of Complement cascade)

Reaction 8: Properdin stabilizes C3b:Bb bound to cell surfaces
Inputs: Properdin oligomer [extracellular region] + Cell surface:C3b:Bb [plasma membrane]
Outputs: Cell surface:C3b:Bb:Properdin [plasma membrane]
Where:
  Cell surface:C3b:Bb:Properdin = complex of Cell surface, Properdin oligomer, CFB(260-764), C3b
References, PMID: 23901101, 3421908, 6707020, 16301317, 978134
Followed by: step 9
Leads on, in another pathway, to: C3 convertases spontaneously dissociate (in Regulation of Complement cascade); Cleavage of C3 by C3 convertases (in Activation of C3 and C5)

Reaction 9: Formation of alternative pathway C5 convertase
Inputs: Cell surface:C3b:Bb:Properdin [plasma membrane] + Complement factor 3 [extracellular region]
Outputs: C3b:Bb:C3b:Properdin [plasma membrane] + Homologues of C3a [extracellular region]
Enzyme or catalyst: Cell surface:C3b:Bb:Properdin [plasma membrane], serine-type endopeptidase activity (EC 3.4.21.-)
Where:
  C3b:Bb:C3b:Properdin = complex of Cell surface:C3b:Bb:Properdin, C3b
References, PMID: 16301317, 950465, 978134
Leads on, in another pathway, to: C3 convertases spontaneously dissociate (in Regulation of Complement cascade); Cleavage of C3 by C3 convertases (in Activation of C3 and C5)

Members (5): A0A6I8QNS2, LOC100170611, LOC100491968, cfb, cfd